Ubiquinone biosynthesis in Ectopseudomonas chengduensis

Class: Cofactor biosynthesis. Proteins placed by automatic annotation (unreviewed entries).

Member: chorismate lyase (EC 4.1.3.40). Genes: ubiC (SAMN05216576_12246, A0A1G6W3J2)
  chorismate = 4-hydroxybenzoate + pyruvate [RHEA:16505]
Member: 4-hydroxybenzoate polyprenyltransferase (EC 2.5.1.39). Genes: ubiA (SAMN05216576_12245, A0A1G6W3H7)
  all-trans-octaprenyl diphosphate + 4-hydroxybenzoate = 4-hydroxy-3-(all-trans-octaprenyl)benzoate + diphosphate [RHEA:27782]
Member: 2-methoxy-6-polyprenyl-1,4-benzoquinol methylase (EC 2.1.1.201); demethylmenaquinone methyltransferase (EC 2.1.1.163). Genes: ubiE (SAMN05216576_101725, A0A1G6JHZ8)
  a 2-methoxy-6-(all-trans-polyprenyl)benzene-1,4-diol + S-adenosyl-L-methionine = a 5-methoxy-2-methyl-3-(all-trans-polyprenyl)benzene-1,4-diol + S-adenosyl-L-homocysteine + H(+) [RHEA:28286]
  a 2-demethylmenaquinol + S-adenosyl-L-methionine = a menaquinol + S-adenosyl-L-homocysteine + H(+) [RHEA:42640]
Member: 4-hydroxy-3-polyprenylbenzoate decarboxylase (EC 4.1.1.98). Genes: ubiD (SAMN05216576_101541, A0A1G6J407)
  a 4-hydroxy-3-(all-trans-polyprenyl)benzoate + H(+) = a 2-(all-trans-polyprenyl)phenol + CO2 [RHEA:41680]
Member: 3-demethylubiquinol 3-O-methyltransferase (EC 2.1.1.64); 2-polyprenyl-6-hydroxyphenol methylase (EC 2.1.1.222). Genes: ubiG (SAMN05216576_106198, A0A1G6PCF5)
  a 3-demethylubiquinol + S-adenosyl-L-methionine = a ubiquinol + S-adenosyl-L-homocysteine + H(+) [RHEA:44380]
  a 3-(all-trans-polyprenyl)benzene-1,2-diol + S-adenosyl-L-methionine = a 2-methoxy-6-(all-trans-polyprenyl)phenol + S-adenosyl-L-homocysteine + H(+) [RHEA:31411]
Member: 3-demethoxyubiquinol 3-hydroxylase (EC 1.14.99.60). Genes: coq7 (SAMN05216576_12115, A0A1G6VVS4)
  a 5-methoxy-2-methyl-3-(all-trans-polyprenyl)benzene-1,4-diol + AH2 + O2 = a 3-demethylubiquinol + A + H2O [RHEA:50908]
Other members. Genes: ubiK (SAMN05216576_101481, A0A1G6IZ86), SAMN05216576_101557 (A0A1G6J5H2), SAMN05216576_101558 (A0A1G6J5I3), ubiJ (SAMN05216576_101724, A0A1G6JI23), ubiB (SAMN05216576_101723, A0A1G6JK05), SAMN05216576_12524 (A0A1G6WKK2)
